L-leucine biosynthesis in Aliiruegeria lutimaris

Class: Amino-acid biosynthesis. Proteins placed by automatic annotation (unreviewed entries).

Sub-pathway: L-leucine from 3-methyl-2-oxobutanoate
Step 1 of 4: 2-isopropylmalate synthase (EC 2.3.3.13). Genes: leuA (SAMN04488026_100211, A0A1G8JN15)
  3-methyl-2-oxobutanoate + acetyl-CoA + H2O = (2S)-2-isopropylmalate + CoA + H(+) [RHEA:21524]
Step 2 of 4: 3-isopropylmalate dehydratase (EC 4.2.1.33). Genes: leuC (SAMN04488026_1008100, A0A1G8P8D5), leuD (SAMN04488026_1008102, A0A1G8P965), leuC (SAMN04488026_10949, A0A1G9L483), SAMN04488026_109410 (A0A1G9L4Z2)
  (2R,3S)-3-isopropylmalate = (2S)-2-isopropylmalate [RHEA:32287]
Step 3 of 4: 3-isopropylmalate dehydrogenase (EC 1.1.1.85). Genes: leuB (SAMN04488026_1008105, A0A1G8P8X9), SAMN04488026_101053 (A0A1G8Q6P2)
  (2R,3S)-3-isopropylmalate + NAD(+) = 4-methyl-2-oxopentanoate + CO2 + NADH [RHEA:32271]
Step 4 of 4: branched-chain-amino-acid transaminase (EC 2.6.1.42). Genes: ilvE (SAMN04488026_101283, A0A1G8R9G6)
  L-isoleucine + 2-oxoglutarate = (S)-3-methyl-2-oxopentanoate + L-glutamate [RHEA:24801]
  L-valine + 2-oxoglutarate = 3-methyl-2-oxobutanoate + L-glutamate [RHEA:24813]
  L-leucine + 2-oxoglutarate = 4-methyl-2-oxopentanoate + L-glutamate [RHEA:18321]
